A KEGG organism pathway
Organism: Solea senegalensis (Senegalese sole) (Eukaryotes > Animals > Fishes > other Teleostei)
Genes are placed on KEGG's reference pathway by orthology. The organism may not use every step.

Interactions and regulation (reference wiring, genes placed by orthology)
* Key: -> activation, -| inhibition, => induced expression, =| repressed expression, --- binding, -+- dissociation, ..> indirect effect, -/- lost interaction, ... state change.
* The complex of 122768107 [ATRIP] + atr phosphorylates fancm, 122775837 [FANCA], fancg and fanci
* fancm --- faap24; cenps/cenpx
* faap24 --- telo2
* telo2 -> atr
* atr phosphorylates 122758997 [BRCA1]
* the complex of usp1 + 122776591 [WDR48] -| fancl
* The complex of fancm + fancg + fancl + faap100 + 122775837 [FANCA] + fancb + cenps/cenpx + fancc + faap24 + hes4/hes1/122777240 [HES1] + fance + fancf ubiquitinates fanci and fancd2
* fancd2 -> brca2; fan1
* brca2 -> rad51
* fan1 -> the complex of mlh1 + pms2
* the complex of blm + rmi1 + rmi2 + top3b/top3a --- fancm; rpa1 group (rpa1, rpa2, rpa3, 122779791 [RFA1], 122786097 [RFA2])
* brip1 --- the complex of palb2 + brca2
* brip1 -> the complex of mlh1 + pms2
* the complex of palb2 + brca2 -> rad51c

Genes
* rev3l (122783890): DNA polymerase zeta [K02350; EC 2.7.7.7]
* top3b (122770105): DNA topoisomerase 3-beta-1 [K03165; EC 5.6.2.1]
* top3a (122785538): DNA topoisomerase 3-alpha [K03165; EC 5.6.2.1]
* polh (122781588): DNA polymerase eta [K03509; EC 2.7.7.7]
* poli (122769574): DNA polymerase iota [K03510; EC 2.7.7.7]
* polk (122769225): DNA polymerase kappa [K03511; EC 2.7.7.7]
* rev1 (122765137): DNA repair protein REV1 [K03515; EC 2.7.7.-]
* rad51 (122784153): DNA repair protein RAD51 homolog 1 [K04482]
* hes4 (122776704): hairy and enhancer of split 1 [K06054]
* 122777240: hairy and enhancer of split 1 [K06054]
* hes1 (122780419): hairy and enhancer of split 1 [K06054]
* atr (122783308): serine/threonine-protein kinase ATR [K06640; EC 2.7.11.1]
* rpa1 (122774033): replication protein A 70 kDa DNA-binding subunit [K07466]
* 122779791: replication protein A 70 kDa DNA-binding subunit-like isoform X1 [K07466]
* mlh1 (122782275): DNA mismatch repair protein MLH1 [K08734]
* brca2 (122773327): breast cancer type 2 susceptibility protein isoform X1 [K08775]
* mus81 (122765913): crossover junction endonuclease MUS81 [K08991; EC 3.1.22.-]
* slx4 (122770602): structure-specific endonuclease subunit SLX4 (BTB/POZ domain-containing protein 12) [K10484]
* 122758997: breast cancer type 1 susceptibility protein-like [K10605; EC 2.3.2.27]
* fancl (122760732): E3 ubiquitin-protein ligase FANCL [K10606; EC 2.3.2.27]
* rpa2 (122774711): replication protein A 32 kDa subunit isoform X1 [K10739]
* 122786097: replication protein A 32 kDa subunit-like [K10739]
* rpa3 (122786495): replication protein A 14 kDa subunit [K10740]
* ercc4 (122758802): DNA excision repair protein ERCC-4 [K10848; EC 3.1.-.-]
* ercc1 (122784932): DNA excision repair protein ERCC-1 [K10849]
* pms2 (122758798): DNA mismatch repair protein PMS2 [K10858]
* rad51c (122777298): DNA repair protein RAD51 homolog 3 [K10870]
* eme1 (122758863): crossover junction endonuclease EME1 isoform X1 [K10882; EC 3.1.22.-]
* 122775837: fanconi anemia group A protein [K10888]
* fancb (122759085): fanconi anemia group B protein [K10889]
* fancc (122769411): fanconi anemia group C protein [K10890]
* fancd2 (122768154): fanconi anemia group D2 protein [K10891]
* fance (122777100): fanconi anemia group E protein [K10892]
* fancf (122775470): fanconi anemia group F protein [K10893]
* fancg (122768990): fanconi anemia group G protein [K10894]
* fanci (122775700): fanconi anemia group I protein [K10895]
* fancm (122782969): fanconi anemia group M protein [K10896]
* palb2 (122770474): partner and localizer of BRCA2 isoform X1 [K10897]
* faap24 (122762750): fanconi anemia-associated protein [K10898]
* blm (122775624): Bloom syndrome protein homolog isoform X1 [K10901; EC 5.6.2.4]
* 122768107: ATR interacting protein [K10905]
* rmi1 (122770016): RecQ-mediated genome instability protein 1 [K10990]
* faap100 (122759395): fanconi anemia core complex 100 kDa subunit [K10993]
* telo2 (122759153): telomere length regulation protein [K11137]
* cenps (122768595): centromere protein S [K11511]
* usp1 (122780900): ubiquitin carboxyl-terminal hydrolase 1 [K11832; EC 3.4.19.12]
* slx1b (122767138): structure-specific endonuclease subunit SLX1 [K15078; EC 3.6.1.-]
* cenpx (122784918): centromere protein X [K15360]
* 122776591: WD repeat-containing protein 48 [K15361]
* brip1 (122773951): Fanconi anemia group J protein isoform X1 [K15362; EC 5.6.2.3]
* fan1 (122761371): fanconi-associated nuclease 1 [K15363; EC 3.1.21.-, 3.1.4.1]
* rmi2 (122785242): RecQ-mediated genome instability protein 2 [K15365]
* poln (122766680): DNA polymerase nu [K16618; EC 2.7.7.7]

This pathway is Fanconi anemia pathway - Solea senegalensis (Senegalese sole).
KEGG pathway ssen03460
Class: Genetic Information Processing > Replication and repair
